A KEGG organism pathway
Organism: Melampsora larici-populina (Eukaryotes > Fungi > Basidiomycetes > Pucciniomycetes)
Derived from the reference map by orthology, which does not show that the pathway is active here.

## Genes
- MELLADRAFT_87299: hypothetical protein [K03657; EC 5.6.2.4]
- MELLADRAFT_37375: hypothetical protein [K10858]
- MELLADRAFT_111529: hypothetical protein [K08734]
- MELLADRAFT_46541: hypothetical protein [K08737]
- MELLADRAFT_118031: hypothetical protein [K08735]
- MELLADRAFT_112098: hypothetical protein [K08739]
- MELLADRAFT_46497: hypothetical protein [K10754]
- MELLADRAFT_47409: hypothetical protein [K10755]
- MELLADRAFT_72257: hypothetical protein [K10755]
- MELLADRAFT_37376: hypothetical protein [K10756]
- MELLADRAFT_47841: hypothetical protein [K10756]
- MELLADRAFT_39278: hypothetical protein [K04802]
- MELLADRAFT_41277: hypothetical protein [K04802]
- MELLADRAFT_41659: hypothetical protein [K10746; EC 3.1.-.-]
- MELLADRAFT_74880: hypothetical protein [K07466]
- MELLADRAFT_44876: hypothetical protein [K10739]
- MELLADRAFT_70702: hypothetical protein [K10740]
- MELLADRAFT_53062: hypothetical protein [K02327; EC 2.7.7.7]
- MELLADRAFT_35023: hypothetical protein [K02328]
- MELLADRAFT_41015: hypothetical protein [K10747; EC 6.5.1.1, 6.5.1.6, 6.5.1.7]

The pathway described above: Mismatch repair - Melampsora larici-populina
KEGG pathway mlr03430
Class: Genetic Information Processing > Replication and repair

DNA mismatch repair (MMR) is a highly conserved biological pathway that plays a key role in maintaining genomic stability. MMR corrects DNA mismatches generated during DNA replication, thereby preventing mutations from becoming permanent in dividing cells. MMR also suppresses homologous recombination and was recently shown to play a role in DNA damage signaling. Defects in MMR are associated with genome-wide instability, predisposition to certain types of cancer including HNPCC, resistance to certain chemotherapeutic agents, and abnormalities in meiosis and sterility in mammalian systems. The Escherichia coli MMR pathway has been extensively studied and is well characterized. In E. coli, the mismatch-activated MutS-MutL-ATP complex licenses MutH to incise the nearest unmethylated GATC sequence. UvrD and an exonuclease generate a gap. This gap is filled by pol III and DNA ligase. The GATC sites are then methylated by Dam. Several human MMR proteins have been identified based on their homology to E. coli MMR proteins. These include human homologs of MutS and MutL. Although E. coli MutS and MutL proteins are homodimers, human MutS and MutL homologs are heterodimers. The role of hemimethylated dGATC sites as a signal for strand discrimination is not conserved from E. coli to human. Human MMR is presumed to be nick-directed in vivo, and is thought to discriminate daughter and template strands using a strand-specific nick.
